Novobiocin biosynthesis in Cyanothece sp. (strain PCC 7424)
Subsystem of Path2Models BMID000000141114, a genome-scale metabolic model of Cyanothece sp. (strain PCC 7424). It holds 2 reactions and 7 genes.
The model assigns no subsystems; reactions are grouped by the KEGG pathway of their KEGG reaction, so a group may be only a fragment of its pathway. Arrows are two-way because the pipeline did not curate directions.

1. L-tyrosine:2-oxoglutarate aminotransferase, EC 2.6.1.1, 2.6.1.5, 2.6.1.57, 2.6.1.9
   2-oxoglutarate + L-tyrosine zwitterion <-> 3-(4-hydroxyphenyl)pyruvate + L-glutamate  (intracellular)
   Genes: PCC7424_4784 or PCC7424_4240
   KEGG R00734

2. Prephenate:NAD+ oxidoreductase(decarboxylating), EC 1.3.1.12, 1.3.1.43, 1.3.1.52
   prephenate + NAD(+) <-> NADH(2-) + CO(2) + 3-(4-hydroxyphenyl)pyruvate  (intracellular)
   Genes: PCC7424_2269 or PCC7424_4586 or MetaCyc_GJP7_2041_MONOMER or MetaCyc_GJP7_4638_MONOMER or MetaCyc_GJP7_2299_MONOMER
   KEGG R01728